A KEGG organism pathway
Organism: Paracoccus qomolangmaensis (Prokaryotes > Bacteria > Alphaproteobacteria > Paracoccus)
The steps and any description are KEGG's general ones. This genome's genes are matched to them by orthology.
Only part of this genome's gene assignments is listed here.

## Genes
  dnaE (PXD02_13160): DNA polymerase III subunit alpha [K02337; EC 2.7.7.7]
  dnaN (PXD02_00010): DNA polymerase III subunit beta [K02338; EC 2.7.7.7]
  mutS (PXD02_01015): DNA mismatch repair protein MutS [K03555]

Name of this pathway: Mismatch repair - Paracoccus qomolangmaensis
KEGG pathway pqo03430
Class: Genetic Information Processing > Replication and repair

DNA mismatch repair (MMR) is a highly conserved biological pathway that plays a key role in maintaining genomic stability. MMR corrects DNA mismatches generated during DNA replication, thereby preventing mutations from becoming permanent in dividing cells. MMR also suppresses homologous recombination and was recently shown to play a role in DNA damage signaling. Defects in MMR are associated with genome-wide instability, predisposition to certain types of cancer including HNPCC, resistance to certain chemotherapeutic agents, and abnormalities in meiosis and sterility in mammalian systems. The Escherichia coli MMR pathway has been extensively studied and is well characterized. In E. coli, the mismatch-activated MutS-MutL-ATP complex licenses MutH to incise the nearest unmethylated GATC sequence. UvrD and an exonuclease generate a gap. This gap is filled by pol III and DNA ligase. The GATC sites are then methylated by Dam. Several human MMR proteins have been identified based on their homology to E. coli MMR proteins. These include human homologs of MutS and MutL. Although E. coli MutS and MutL proteins are homodimers, human MutS and MutL homologs are heterodimers. The role of hemimethylated dGATC sites as a signal for strand discrimination is not conserved from E. coli to human. Human MMR is presumed to be nick-directed in vivo, and is thought to discriminate daughter and template strands using a strand-specific nick.
